ORGLA01G0069400 targets (part 2 of 5)
Oryza glaberrima, PlantRegMap

Method: promoter motif matches that lie in conserved elements or pass the FunTFBS conservation filter

Targets with a functional binding site (FunTFBS), continued:
ORGLA09G0022400, ORGLA09G0023700, ORGLA09G0033400, ORGLA09G0034600, ORGLA09G0039300, ORGLA09G0040200, ORGLA09G0046600, ORGLA09G0048500, ORGLA09G0050100, ORGLA09G0053200, ORGLA09G0057600, ORGLA09G0058000, ORGLA09G0061400, ORGLA09G0063800, ORGLA09G0065500, ORGLA09G0074000, ORGLA09G0078100, ORGLA09G0078400, ORGLA09G0083900, ORGLA09G0085500, ORGLA09G0087000, ORGLA09G0087400, ORGLA09G0091100, ORGLA09G0092500, ORGLA09G0094200,
ORGLA09G0095000, ORGLA09G0095100, ORGLA09G0095300, ORGLA09G0095700, ORGLA09G0097500, ORGLA09G0102000, ORGLA09G0102700, ORGLA09G0105400, ORGLA09G0106400, ORGLA09G0108000, ORGLA09G0110000, ORGLA09G0111300, ORGLA09G0114500, ORGLA09G0114900, ORGLA09G0115800, ORGLA09G0116800, ORGLA09G0120300, ORGLA09G0120900, ORGLA09G0121300, ORGLA09G0122100, ORGLA09G0122200, ORGLA09G0122800, ORGLA09G0123700, ORGLA09G0123800, ORGLA09G0124200,
ORGLA09G0126500, ORGLA09G0128500, ORGLA09G0131200, ORGLA09G0132700, ORGLA09G0134400, ORGLA09G0135300, ORGLA09G0136600, ORGLA09G0138400, ORGLA09G0139000, ORGLA09G0139700, ORGLA09G0141900, ORGLA09G0142800, ORGLA09G0143700, ORGLA09G0144100, ORGLA09G0144200, ORGLA09G0144300, ORGLA09G0145300, ORGLA09G0147900, ORGLA09G0148000, ORGLA09G0148300, ORGLA09G0152100, ORGLA09G0152500, ORGLA09G0154100, ORGLA09G0154500, ORGLA09G0157500,
ORGLA09G0158100, ORGLA09G0161000, ORGLA09G0172000, ORGLA10G0001700, ORGLA10G0002000, ORGLA10G0005500, ORGLA10G0014500, ORGLA10G0015500, ORGLA10G0016000, ORGLA10G0020500, ORGLA10G0020600, ORGLA10G0024700, ORGLA10G0025100, ORGLA10G0025800, ORGLA10G0028400, ORGLA10G0037400, ORGLA10G0046400, ORGLA10G0046700, ORGLA10G0048500, ORGLA10G0050900, ORGLA10G0051000, ORGLA10G0062200, ORGLA10G0065900, ORGLA10G0066300, ORGLA10G0067600,
ORGLA10G0067900, ORGLA10G0068500, ORGLA10G0068700, ORGLA10G0069100, ORGLA10G0071800, ORGLA10G0074000, ORGLA10G0077900, ORGLA10G0078800, ORGLA10G0079200, ORGLA10G0081500, ORGLA10G0083100, ORGLA10G0085300, ORGLA10G0085800, ORGLA10G0087500, ORGLA10G0088500, ORGLA10G0090200, ORGLA10G0090300, ORGLA10G0099000, ORGLA10G0102100, ORGLA10G0105200, ORGLA10G0107800, ORGLA10G0110900, ORGLA10G0111400, ORGLA10G0113100, ORGLA10G0119300,
ORGLA10G0125100, ORGLA10G0126500, ORGLA10G0133100, ORGLA10G0134400, ORGLA10G0136100, ORGLA10G0137200, ORGLA10G0139800, ORGLA10G0140000, ORGLA10G0140800, ORGLA10G0141400, ORGLA10G0142000, ORGLA10G0143900, ORGLA10G0144400, ORGLA10G0144900, ORGLA10G0146500, ORGLA10G0150600, ORGLA10G0150800, ORGLA10G0157900, ORGLA10G0167800, ORGLA11G0002600, ORGLA11G0002700, ORGLA11G0008400, ORGLA11G0011000, ORGLA11G0013400, ORGLA11G0014300,
ORGLA11G0016200, ORGLA11G0020800, ORGLA11G0025400, ORGLA11G0026600, ORGLA11G0032400, ORGLA11G0032900, ORGLA11G0033000, ORGLA11G0033900, ORGLA11G0034400, ORGLA11G0034800, ORGLA11G0037100, ORGLA11G0039500, ORGLA11G0040200, ORGLA11G0042200, ORGLA11G0042600, ORGLA11G0044700, ORGLA11G0045100, ORGLA11G0046000, ORGLA11G0051000, ORGLA11G0051900, ORGLA11G0053300, ORGLA11G0055900, ORGLA11G0062400, ORGLA11G0067700, ORGLA11G0069400,
ORGLA11G0073300, ORGLA11G0080900, ORGLA11G0086900, ORGLA11G0095700, ORGLA11G0101100, ORGLA11G0105300, ORGLA11G0108300, ORGLA11G0108500, ORGLA11G0115300, ORGLA11G0115800, ORGLA11G0117800, ORGLA11G0121600, ORGLA11G0134600, ORGLA11G0135500, ORGLA11G0137900, ORGLA11G0139500, ORGLA11G0143000, ORGLA11G0145600, ORGLA11G0145900, ORGLA11G0146900, ORGLA11G0148600, ORGLA11G0149300, ORGLA11G0151500, ORGLA11G0153700, ORGLA11G0155600,
ORGLA11G0160900, ORGLA11G0161900, ORGLA11G0164700, ORGLA11G0164800, ORGLA11G0171000, ORGLA11G0175900, ORGLA11G0177000, ORGLA11G0186900, ORGLA11G0187500, ORGLA11G0188400, ORGLA11G0190100, ORGLA11G0197200, ORGLA11G0197300, ORGLA11G0198100, ORGLA11G0199400, ORGLA11G0209500, ORGLA11G0209800, ORGLA11G0209900, ORGLA11G0213700, ORGLA11G0214400, ORGLA11G0221700, ORGLA11G0222400, ORGLA12G0000500, ORGLA12G0001300, ORGLA12G0002800,
ORGLA12G0004300, ORGLA12G0006400, ORGLA12G0010800, ORGLA12G0011800, ORGLA12G0016200, ORGLA12G0018500, ORGLA12G0021900, ORGLA12G0023100, ORGLA12G0024600, ORGLA12G0029500, ORGLA12G0034500, ORGLA12G0035800, ORGLA12G0036500, ORGLA12G0037100, ORGLA12G0037500, ORGLA12G0041700, ORGLA12G0041900, ORGLA12G0044100, ORGLA12G0044200, ORGLA12G0045300, ORGLA12G0049700, ORGLA12G0049900, ORGLA12G0061000, ORGLA12G0065000, ORGLA12G0065600,
ORGLA12G0069300, ORGLA12G0071700, ORGLA12G0071900, ORGLA12G0072100, ORGLA12G0076000, ORGLA12G0085600, ORGLA12G0085800, ORGLA12G0089400, ORGLA12G0089600, ORGLA12G0089800, ORGLA12G0091800, ORGLA12G0093200, ORGLA12G0094500, ORGLA12G0095700, ORGLA12G0098900, ORGLA12G0101200, ORGLA12G0106200, ORGLA12G0114300, ORGLA12G0116300, ORGLA12G0117000, ORGLA12G0117100, ORGLA12G0123200, ORGLA12G0124400, ORGLA12G0125800, ORGLA12G0127800,
ORGLA12G0132600, ORGLA12G0133400, ORGLA12G0134100, ORGLA12G0135100, ORGLA12G0135600, ORGLA12G0136400, ORGLA12G0137700, ORGLA12G0138600, ORGLA12G0143100, ORGLA12G0144100, ORGLA12G0146000, ORGLA12G0146600, ORGLA12G0146700, ORGLA12G0148100, ORGLA12G0148800, ORGLA12G0149600, ORGLA12G0152800, ORGLA12G0153000, ORGLA12G0153800, ORGLA12G0154700, ORGLA12G0155000, ORGLA12G0155200, ORGLA12G0155300, ORGLA12G0155400, ORGLA12G0158000,
ORGLA12G0161400, ORGLA12G0161500, ORGLA12G0163000, ORGLA12G0163900, ORGLA12G0165100, ORGLA12G0166300, ORGLA12G0174800, ORGLA12G0181000, ORGLA12G0184000, ORGLA12G0192100, ORGLA12G0196400, ORGLA12G0197400, ORGLA12G0197600, ORGLA12G0201800, ORGLA12G0203000, ORGLA12G0203400, ORGLA12G0204800, ORGLA12G0205100

Targets with a motif in a conserved element (6364):
eif(iso)4g, EPlOGLG00000000050, EPlOGLG00000000116, EPlOGLG00000000767, EPlOGLG00000000811, EPlOGLG00000000827, EPlOGLG00000001023, EPlOGLG00000001104, EPlOGLG00000001115, EPlOGLG00000001171, EPlOGLG00000001250, EPlOGLG00000001266, EPlOGLG00000001303, EPlOGLG00000001503, EPlOGLG00000001558, EPlOGLG00000001591, EPlOGLG00000001615, EPlOGLG00000001623, EPlOGLG00000001627, EPlOGLG00000001631, EPlOGLG00000001635, EPlOGLG00000001660, EPlOGLG00000001664, EPlOGLG00000001737, EPlOGLG00000001783,
EPlOGLG00000001784, EPlOGLG00000001785, EPlOGLG00000001795, EPlOGLG00000001800, EPlOGLG00000001803, EPlOGLG00000001806, EPlOGLG00000001813, EPlOGLG00000001821, EPlOGLG00000001824, EPlOGLG00000001827, EPlOGLG00000001832, EPlOGLG00000001839, EPlOGLG00000001860, EPlOGLG00000001867, EPlOGLG00000001874, EPlOGLG00000001881, EPlOGLG00000001897, EPlOGLG00000001899, EPlOGLG00000001901, EPlOGLG00000001940, EPlOGLG00000001945, EPlOGLG00000001952, EPlOGLG00000001953, EPlOGLG00000001966, EPlOGLG00000001974,
EPlOGLG00000001983, EPlOGLG00000001985, EPlOGLG00000001995, EPlOGLG00000002099, EPlOGLG00000002101, EPlOGLG00000002103, EPlOGLG00000002107, EPlOGLG00000002186, EPlOGLG00000002214, EPlOGLG00000002272, EPlOGLG00000002297, EPlOGLG00000002299, EPlOGLG00000002308, EPlOGLG00000002309, EPlOGLG00000002318, EPlOGLG00000002327, EPlOGLG00000002343, EPlOGLG00000002351, EPlOGLG00000002367, EPlOGLG00000002430, EPlOGLG00000002443, EPlOGLG00000002558, EPlOGLG00000002620, EPlOGLG00000002636, EPlOGLG00000002660,
EPlOGLG00000002850, EPlOGLG00000002908, EPlOGLG00000002929, EPlOGLG00000002940, EPlOGLG00000003057, EPlOGLG00000003059, EPlOGLG00000003082, EPlOGLG00000003092, EPlOGLG00000003105, EPlOGLG00000003108, EPlOGLG00000003114, EPlOGLG00000003115, EPlOGLG00000003139, EPlOGLG00000003160, EPlOGLG00000003163, EPlOGLG00000003175, EPlOGLG00000003730, EPlOGLG00000003743, EPlOGLG00000003913, EPlOGLG00000003914, EPlOGLG00000003920, EPlOGLG00000004011, EPlOGLG00000004082, EPlOGLG00000004143, EPlOGLG00000004225,
EPlOGLG00000004256, EPlOGLG00000004321, EPlOGLG00000004324, EPlOGLG00000004339, EPlOGLG00000004358, EPlOGLG00000004368, EPlOGLG00000004421, EPlOGLG00000004450, EPlOGLG00000004454, EPlOGLG00000004460, EPlOGLG00000004463, EPlOGLG00000004466, EPlOGLG00000004627, EPlOGLG00000004630, EPlOGLG00000004797, EPlOGLG00000004856, EPlOGLG00000004877, EPlOGLG00000004914, EPlOGLG00000004974, EPlOGLG00000005099, EPlOGLG00000005178, EPlOGLG00000005387, EPlOGLG00000005605, EPlOGLG00000005643, EPlOGLG00000005652,
EPlOGLG00000005718, EPlOGLG00000005766, EPlOGLG00000005777, EPlOGLG00000005830, EPlOGLG00000005912, EPlOGLG00000006001, EPlOGLG00000006053, EPlOGLG00000006142, EPlOGLG00000006181, EPlOGLG00000006229, EPlOGLG00000006297, EPlOGLG00000006324, EPlOGLG00000006532, EPlOGLG00000006630, EPlOGLG00000006660, EPlOGLG00000006697, EPlOGLG00000006727, EPlOGLG00000006863, EPlOGLG00000006885, EPlOGLG00000006946, EPlOGLG00000006988, EPlOGLG00000007039, EPlOGLG00000007093, EPlOGLG00000007120, EPlOGLG00000007140,
EPlOGLG00000007186, EPlOGLG00000007217, EPlOGLG00000007247, EPlOGLG00000007281, EPlOGLG00000007410, EPlOGLG00000007459, EPlOGLG00000007463, EPlOGLG00000007525, EPlOGLG00000007605, EPlOGLG00000007614, EPlOGLG00000007616, EPlOGLG00000007640, EPlOGLG00000007679, EPlOGLG00000007687, EPlOGLG00000007757, EPlOGLG00000007835, EPlOGLG00000007845, EPlOGLG00000007880, EPlOGLG00000007919, EPlOGLG00000007946, EPlOGLG00000008010, EPlOGLG00000008074, EPlOGLG00000008096, EPlOGLG00000008105, EPlOGLG00000008150,
EPlOGLG00000008247, EPlOGLG00000008416, EPlOGLG00000008457, EPlOGLG00000008464, EPlOGLG00000008532, EPlOGLG00000008605, EPlOGLG00000008617, EPlOGLG00000008794, EPlOGLG00000008811, EPlOGLG00000008925, EPlOGLG00000008945, EPlOGLG00000008982, EPlOGLG00000009059, EPlOGLG00000009151, EPlOGLG00000009174, EPlOGLG00000009234, EPlOGLG00000009242, EPlOGLG00000009281, EPlOGLG00000009293, EPlOGLG00000009352, EPlOGLG00000009362, EPlOGLG00000009364, EPlOGLG00000009389, EPlOGLG00000009435, EPlOGLG00000009442,
EPlOGLG00000009479, EPlOGLG00000009584, EPlOGLG00000009647, EPlOGLG00000009758, EPlOGLG00000009768, EPlOGLG00000009814, EPlOGLG00000009841, EPlOGLG00000009939, EPlOGLG00000009991, EPlOGLG00000010111, EPlOGLG00000010141, EPlOGLG00000010273, EPlOGLG00000010279, EPlOGLG00000010284, EPlOGLG00000010286, EPlOGLG00000010300, EPlOGLG00000010302, EPlOGLG00000010304, EPlOGLG00000010327, EPlOGLG00000010450, EPlOGLG00000010492, EPlOGLG00000010498, EPlOGLG00000010665, EPlOGLG00000010712, EPlOGLG00000010735,
EPlOGLG00000010943, EPlOGLG00000010980, EPlOGLG00000011133, EPlOGLG00000011276, EPlOGLG00000011331, EPlOGLG00000011398, EPlOGLG00000011414, EPlOGLG00000011417, EPlOGLG00000011420, EPlOGLG00000011484, EPlOGLG00000011502, EPlOGLG00000011513, EPlOGLG00000011523, EPlOGLG00000011619, EPlOGLG00000011701, EPlOGLG00000011772, EPlOGLG00000011883, EPlOGLG00000011893, EPlOGLG00000011937, EPlOGLG00000011941, EPlOGLG00000011944, EPlOGLG00000011952, EPlOGLG00000011973, EPlOGLG00000012002, EPlOGLG00000012026,
EPlOGLG00000012031, EPlOGLG00000012260, EPlOGLG00000012303, EPlOGLG00000012315, EPlOGLG00000012384, EPlOGLG00000012441, EPlOGLG00000012481, EPlOGLG00000012653, EPlOGLG00000012681, EPlOGLG00000012715, EPlOGLG00000012807, EPlOGLG00000012997, EPlOGLG00000013187, EPlOGLG00000013197, EPlOGLG00000013217, EPlOGLG00000013234, EPlOGLG00000013263, EPlOGLG00000013296, EPlOGLG00000013336, EPlOGLG00000013369, EPlOGLG00000013402, EPlOGLG00000013423, EPlOGLG00000013556, EPlOGLG00000013599, EPlOGLG00000013630,
EPlOGLG00000013733, EPlOGLG00000013741, EPlOGLG00000013931, EPlOGLG00000013972, EPlOGLG00000014312, EPlOGLG00000014378, EPlOGLG00000014442, EPlOGLG00000014491, EPlOGLG00000014605, EPlOGLG00000014610, EPlOGLG00000014806, EPlOGLG00000014847, EPlOGLG00000014926, EPlOGLG00000014933, EPlOGLG00000014937, EPlOGLG00000014954, EPlOGLG00000015025, EPlOGLG00000015028, EPlOGLG00000015030, EPlOGLG00000015040, EPlOGLG00000015069, EPlOGLG00000015139, EPlOGLG00000015168, EPlOGLG00000015257, EPlOGLG00000015404,
EPlOGLG00000015553, EPlOGLG00000015557, EPlOGLG00000015591, EPlOGLG00000015639, EPlOGLG00000015649, EPlOGLG00000015662, EPlOGLG00000015667, EPlOGLG00000015672, EPlOGLG00000015686, EPlOGLG00000015690, EPlOGLG00000015865, EPlOGLG00000015871, EPlOGLG00000015880, EPlOGLG00000015990, EPlOGLG00000016021, EPlOGLG00000016127, EPlOGLG00000016140, EPlOGLG00000016142, EPlOGLG00000016151, EPlOGLG00000016157, EPlOGLG00000016163, EPlOGLG00000016170, EPlOGLG00000016188, EPlOGLG00000016208, EPlOGLG00000016218,
EPlOGLG00000016316, EPlOGLG00000016349, EPlOGLG00000016354, EPlOGLG00000016424, EPlOGLG00000016443, EPlOGLG00000016475, EPlOGLG00000016527, EPlOGLG00000016540, EPlOGLG00000016565, EPlOGLG00000016580, EPlOGLG00000016645, EPlOGLG00000016659, EPlOGLG00000016672, EPlOGLG00000016677, EPlOGLG00000016703, EPlOGLG00000016726, EPlOGLG00000016756, EPlOGLG00000016841, EPlOGLG00000016847, EPlOGLG00000016923, EPlOGLG00000016938, EPlOGLG00000016991, EPlOGLG00000017003, EPlOGLG00000017019, EPlOGLG00000017099,
EPlOGLG00000017123, EPlOGLG00000017168, EPlOGLG00000017177, EPlOGLG00000017181, EPlOGLG00000017230, EPlOGLG00000017235, EPlOGLG00000017240, EPlOGLG00000017262, EPlOGLG00000017380, EPlOGLG00000017421, EPlOGLG00000017435, EPlOGLG00000017440, EPlOGLG00000017479, EPlOGLG00000017481, EPlOGLG00000017534, EPlOGLG00000017548, EPlOGLG00000017558, EPlOGLG00000017580, EPlOGLG00000017613, EPlOGLG00000017622, EPlOGLG00000017725, EPlOGLG00000017726, EPlOGLG00000017742, EPlOGLG00000017773, EPlOGLG00000017849,
EPlOGLG00000017918, EPlOGLG00000017941, EPlOGLG00000017953, EPlOGLG00000017970, EPlOGLG00000017994, EPlOGLG00000018012, EPlOGLG00000018073, EPlOGLG00000018105, EPlOGLG00000018182, EPlOGLG00000018216, EPlOGLG00000018217, EPlOGLG00000018238, EPlOGLG00000018274, EPlOGLG00000018300, EPlOGLG00000018312, EPlOGLG00000018330, EPlOGLG00000018443, EPlOGLG00000018451, EPlOGLG00000018459, EPlOGLG00000018475, EPlOGLG00000018483, EPlOGLG00000018485, EPlOGLG00000018597, EPlOGLG00000018607, EPlOGLG00000018624,
EPlOGLG00000018626, EPlOGLG00000018631, EPlOGLG00000018643, EPlOGLG00000018710, EPlOGLG00000018796, EPlOGLG00000018811, EPlOGLG00000018814, EPlOGLG00000018815, EPlOGLG00000018817, EPlOGLG00000018826, EPlOGLG00000018838, EPlOGLG00000018844, EPlOGLG00000018848, EPlOGLG00000018849, EPlOGLG00000018862, EPlOGLG00000018865, EPlOGLG00000018878, EPlOGLG00000018926, EPlOGLG00000018936, EPlOGLG00000018941, EPlOGLG00000018976, EPlOGLG00000019003, EPlOGLG00000019107, EPlOGLG00000019131, EPlOGLG00000019234,
EPlOGLG00000019236, EPlOGLG00000019239, EPlOGLG00000019370, EPlOGLG00000019372, EPlOGLG00000019375, EPlOGLG00000019377, EPlOGLG00000019385, EPlOGLG00000019426, EPlOGLG00000019494, EPlOGLG00000019546, EPlOGLG00000019572, EPlOGLG00000019577, EPlOGLG00000019615, EPlOGLG00000019625, EPlOGLG00000019642, EPlOGLG00000019672, EPlOGLG00000019684, EPlOGLG00000019694, EPlOGLG00000019711, EPlOGLG00000019743, EPlOGLG00000019791, EPlOGLG00000019865, EPlOGLG00000019868, EPlOGLG00000019879, EPlOGLG00000019889,
EPlOGLG00000019891, EPlOGLG00000019896, EPlOGLG00000019900, EPlOGLG00000019902, EPlOGLG00000019907, EPlOGLG00000019908, EPlOGLG00000019910, EPlOGLG00000019925, EPlOGLG00000019936, EPlOGLG00000019939, EPlOGLG00000019945, EPlOGLG00000019954, EPlOGLG00000019967, EPlOGLG00000019973, EPlOGLG00000019976, EPlOGLG00000019980, EPlOGLG00000019985, EPlOGLG00000020011, EPlOGLG00000020019, EPlOGLG00000020022, EPlOGLG00000020029, EPlOGLG00000020039, EPlOGLG00000020044, EPlOGLG00000020053, EPlOGLG00000020054,
EPlOGLG00000020058, EPlOGLG00000020065, EPlOGLG00000020073, EPlOGLG00000020074, EPlOGLG00000020100, EPlOGLG00000020119, EPlOGLG00000020124, EPlOGLG00000020130, EPlOGLG00000020151, EPlOGLG00000020156, EPlOGLG00000020160, EPlOGLG00000020168, EPlOGLG00000020169, EPlOGLG00000020170, EPlOGLG00000020174, EPlOGLG00000020177, EPlOGLG00000020186, EPlOGLG00000020194, EPlOGLG00000020199, EPlOGLG00000020205, EPlOGLG00000020208, EPlOGLG00000020260, EPlOGLG00000020268, EPlOGLG00000020278, EPlOGLG00000020284,
EPlOGLG00000020289, EPlOGLG00000020291, EPlOGLG00000020302, EPlOGLG00000020467, EPlOGLG00000020496, EPlOGLG00000020500, EPlOGLG00000020503, EPlOGLG00000020518, EPlOGLG00000020638, EPlOGLG00000020655, EPlOGLG00000020689, EPlOGLG00000020791, EPlOGLG00000020829, EPlOGLG00000020837, EPlOGLG00000020887, EPlOGLG00000020932, EPlOGLG00000020957, EPlOGLG00000020976, EPlOGLG00000020985, EPlOGLG00000021023, EPlOGLG00000021028, EPlOGLG00000021053, EPlOGLG00000021141, EPlOGLG00000021154, EPlOGLG00000021207,
EPlOGLG00000021304, EPlOGLG00000021326, EPlOGLG00000021363, EPlOGLG00000021378, EPlOGLG00000021416, EPlOGLG00000021428, EPlOGLG00000021707, EPlOGLG00000021748, EPlOGLG00000021761, EPlOGLG00000021764, EPlOGLG00000021770, EPlOGLG00000021788, EPlOGLG00000021812, EPlOGLG00000021821, EPlOGLG00000021899, EPlOGLG00000022000, EPlOGLG00000022078, EPlOGLG00000022108, EPlOGLG00000022303, EPlOGLG00000022386, EPlOGLG00000022502, EPlOGLG00000022512, EPlOGLG00000022587, EPlOGLG00000022625, EPlOGLG00000022725,
EPlOGLG00000022747, EPlOGLG00000022977, EPlOGLG00000023045, EPlOGLG00000023104, EPlOGLG00000023123, EPlOGLG00000023218, EPlOGLG00000023392, EPlOGLG00000023438, EPlOGLG00000023444, EPlOGLG00000023465, EPlOGLG00000023477, EPlOGLG00000023633, EPlOGLG00000023856, EPlOGLG00000023916, EPlOGLG00000023942, EPlOGLG00000023971, EPlOGLG00000023988, EPlOGLG00000024001, EPlOGLG00000024012, EPlOGLG00000024019, EPlOGLG00000024067, EPlOGLG00000024071, EPlOGLG00000024139, EPlOGLG00000024140, EPlOGLG00000024163,
EPlOGLG00000024208, EPlOGLG00000024230, EPlOGLG00000024271, EPlOGLG00000024277, EPlOGLG00000024290, EPlOGLG00000024319, EPlOGLG00000024325, EPlOGLG00000024417, EPlOGLG00000024418, EPlOGLG00000024435, EPlOGLG00000024468, EPlOGLG00000024472, EPlOGLG00000024486, EPlOGLG00000024501, EPlOGLG00000024503, EPlOGLG00000024544, EPlOGLG00000024561, EPlOGLG00000024562, EPlOGLG00000024583, EPlOGLG00000024601, EPlOGLG00000024607, EPlOGLG00000024609, EPlOGLG00000024614, EPlOGLG00000024723, EPlOGLG00000024954,
EPlOGLG00000024955, EPlOGLG00000024983, EPlOGLG00000024984, EPlOGLG00000025001, EPlOGLG00000025041, EPlOGLG00000025070, EPlOGLG00000025143, EPlOGLG00000025152, EPlOGLG00000025208, EPlOGLG00000025278, EPlOGLG00000025306, EPlOGLG00000025316, EPlOGLG00000025338, EPlOGLG00000025372, EPlOGLG00000025373, EPlOGLG00000025374, EPlOGLG00000025379, EPlOGLG00000025428, EPlOGLG00000025431, EPlOGLG00000025432, EPlOGLG00000025435, EPlOGLG00000025440, EPlOGLG00000025442, EPlOGLG00000025447, EPlOGLG00000025450,
EPlOGLG00000025456, EPlOGLG00000025457, EPlOGLG00000025481, EPlOGLG00000025491, EPlOGLG00000025588, EPlOGLG00000025597, EPlOGLG00000025632, EPlOGLG00000025640, EPlOGLG00000025741, EPlOGLG00000025891, EPlOGLG00000025939, EPlOGLG00000026022, EPlOGLG00000026115, EPlOGLG00000026162, EPlOGLG00000026301, EPlOGLG00000026305, EPlOGLG00000026307, EPlOGLG00000026319, EPlOGLG00000026323, EPlOGLG00000026340, EPlOGLG00000026342, EPlOGLG00000026349, EPlOGLG00000026440, EPlOGLG00000026491, EPlOGLG00000026521,
EPlOGLG00000026614, EPlOGLG00000026668, EPlOGLG00000026681, EPlOGLG00000026689, EPlOGLG00000026738, EPlOGLG00000026739, EPlOGLG00000026785, EPlOGLG00000026806, EPlOGLG00000026821, EPlOGLG00000026936, EPlOGLG00000026967, EPlOGLG00000026972, EPlOGLG00000027006, EPlOGLG00000027025, EPlOGLG00000027027, EPlOGLG00000027045, EPlOGLG00000027052, EPlOGLG00000027059, EPlOGLG00000027062, EPlOGLG00000027064, EPlOGLG00000027096, EPlOGLG00000027147, EPlOGLG00000027688, EPlOGLG00000027732, EPlOGLG00000027781,
EPlOGLG00000027954, EPlOGLG00000027979, EPlOGLG00000028090, EPlOGLG00000028124, EPlOGLG00000028171, EPlOGLG00000028185, EPlOGLG00000028341, EPlOGLG00000028370, EPlOGLG00000028374, EPlOGLG00000028545, EPlOGLG00000028607, EPlOGLG00000028625, EPlOGLG00000028647, EPlOGLG00000028650, EPlOGLG00000028656, EPlOGLG00000028736, EPlOGLG00000028740, EPlOGLG00000028856, EPlOGLG00000028971, EPlOGLG00000028989, EPlOGLG00000029193, EPlOGLG00000029227, EPlOGLG00000029276, EPlOGLG00000029293, EPlOGLG00000029337,
EPlOGLG00000029387, EPlOGLG00000029389, EPlOGLG00000029394, EPlOGLG00000029419, EPlOGLG00000029426, EPlOGLG00000029429, EPlOGLG00000029435, EPlOGLG00000029438, EPlOGLG00000029441, EPlOGLG00000029442, EPlOGLG00000029488, EPlOGLG00000029517, EPlOGLG00000029531, EPlOGLG00000029539, EPlOGLG00000029541, EPlOGLG00000029550, EPlOGLG00000029556, EPlOGLG00000029580, EPlOGLG00000029649, EPlOGLG00000029675, EPlOGLG00000029700, EPlOGLG00000029701, EPlOGLG00000029781, EPlOGLG00000029895, EPlOGLG00000029912,
EPlOGLG00000029913, EPlOGLG00000029923, EPlOGLG00000029981, EPlOGLG00000030042, EPlOGLG00000030050, EPlOGLG00000030051, EPlOGLG00000030054, EPlOGLG00000030099, EPlOGLG00000030232, EPlOGLG00000030291, EPlOGLG00000030294, EPlOGLG00000030375, EPlOGLG00000030419, EPlOGLG00000030440, EPlOGLG00000030441, EPlOGLG00000030443, EPlOGLG00000030452, EPlOGLG00000030456, EPlOGLG00000030473, EPlOGLG00000030524, EPlOGLG00000030545, EPlOGLG00000030584, EPlOGLG00000030586, EPlOGLG00000030614, EPlOGLG00000030620,
EPlOGLG00000030651, EPlOGLG00000030663, EPlOGLG00000030677, EPlOGLG00000030743, EPlOGLG00000030750, EPlOGLG00000030770, EPlOGLG00000030788, EPlOGLG00000030791, EPlOGLG00000030793, EPlOGLG00000030799, EPlOGLG00000030808, EPlOGLG00000030818, EPlOGLG00000030819, EPlOGLG00000030823, EPlOGLG00000030834, EPlOGLG00000030857, EPlOGLG00000030912, EPlOGLG00000031049, EPlOGLG00000031053, EPlOGLG00000031062, EPlOGLG00000031135, EPlOGLG00000031233, EPlOGLG00000031345, EPlOGLG00000031346, EPlOGLG00000031350,
EPlOGLG00000031370, EPlOGLG00000031386, EPlOGLG00000031399, EPlOGLG00000031408, EPlOGLG00000031412, EPlOGLG00000031430, EPlOGLG00000031452, EPlOGLG00000031484, EPlOGLG00000031551, EPlOGLG00000031564, EPlOGLG00000031583, EPlOGLG00000031637, EPlOGLG00000031679, EPlOGLG00000031704, EPlOGLG00000031776, EPlOGLG00000031802, EPlOGLG00000031812, EPlOGLG00000031890, EPlOGLG00000031932, EPlOGLG00000031961, EPlOGLG00000031987, EPlOGLG00000032060, EPlOGLG00000032081, EPlOGLG00000032105, EPlOGLG00000032161,
EPlOGLG00000032166, EPlOGLG00000032185, EPlOGLG00000032197, EPlOGLG00000032262, EPlOGLG00000032284, EPlOGLG00000032686, EPlOGLG00000032701, EPlOGLG00000032718, EPlOGLG00000032726, EPlOGLG00000032791, EPlOGLG00000032798, EPlOGLG00000032814, EPlOGLG00000033010, EPlOGLG00000033064, EPlOGLG00000033137, EPlOGLG00000033156, EPlOGLG00000033187, EPlOGLG00000033271, EPlOGLG00000033297, EPlOGLG00000033298, EPlOGLG00000033375, EPlOGLG00000033393, EPlOGLG00000033431, EPlOGLG00000033449, EPlOGLG00000033765,
EPlOGLG00000033769, EPlOGLG00000034003, EPlOGLG00000034169, EPlOGLG00000034301, EPlOGLG00000034372, EPlOGLG00000034503, EPlOGLG00000034616, EPlOGLG00000034707, EPlOGLG00000034839, EPlOGLG00000034874, EPlOGLG00000034996, EPlOGLG00000035056, EPlOGLG00000035146, EPlOGLG00000035458, EPlOGLG00000035463, EPlOGLG00000035491, EPlOGLG00000035521, EPlOGLG00000035531, EPlOGLG00000035549, EPlOGLG00000035590, EPlOGLG00000035599, EPlOGLG00000035643, EPlOGLG00000035652, EPlOGLG00000035691, EPlOGLG00000035708,
EPlOGLG00000035773, EPlOGLG00000035795, EPlOGLG00000035826, EPlOGLG00000035846, EPlOGLG00000035960, EPlOGLG00000035970, EPlOGLG00000036003, EPlOGLG00000036107, EPlOGLG00000036209, EPlOGLG00000036225, EPlOGLG00000036331, EPlOGLG00000036386, EPlOGLG00000036396, EPlOGLG00000036480, EPlOGLG00000036537, EPlOGLG00000036645, EPlOGLG00000036705, EPlOGLG00000036708, EPlOGLG00000036793, EPlOGLG00000036872, EPlOGLG00000036915, EPlOGLG00000036923, EPlOGLG00000036978, EPlOGLG00000037088, EPlOGLG00000037101,
EPlOGLG00000037163, EPlOGLG00000037179, EPlOGLG00000037203, EPlOGLG00000037306, EPlOGLG00000037358, EPlOGLG00000037363, EPlOGLG00000037469, EPlOGLG00000037541, EPlOGLG00000037588, EPlOGLG00000037632, EPlOGLG00000037693, EPlOGLG00000037790, EPlOGLG00000037841, EPlOGLG00000037853, EPlOGLG00000037886, EPlOGLG00000037911, EPlOGLG00000037969, EPlOGLG00000038018, EPlOGLG00000038101, EPlOGLG00000038150, EPlOGLG00000038156, EPlOGLG00000038165, EPlOGLG00000038171, EPlOGLG00000038175, EPlOGLG00000038192,
EPlOGLG00000038196, EPlOGLG00000038227, EPlOGLG00000038235, EPlOGLG00000038353, EPlOGLG00000038373, EPlOGLG00000038489, EPlOGLG00000038509, EPlOGLG00000038550, EPlOGLG00000038572, EPlOGLG00000038644, EPlOGLG00000038658, EPlOGLG00000038678, EPlOGLG00000038693, EPlOGLG00000038790, EPlOGLG00000038798, EPlOGLG00000038834, EPlOGLG00000038929, EPlOGLG00000039146, EPlOGLG00000039190, EPlOGLG00000039332, EPlOGLG00000039335, EPlOGLG00000039361, EPlOGLG00000039380, EPlOGLG00000039434, EPlOGLG00000039443,
EPlOGLG00000039568, EPlOGLG00000039573, EPlOGLG00000039709, EPlOGLG00000039752, EPlOGLG00000039819, EPlOGLG00000039873, EPlOGLG00000039958, EPlOGLG00000040031, EPlOGLG00000040052, EPlOGLG00000040138, EPlOGLG00000040152, EPlOGLG00000040153, EPlOGLG00000040170, EPlOGLG00000040244, EPlOGLG00000040334, EPlOGLG00000040383, EPlOGLG00000040389, EPlOGLG00000040399, EPlOGLG00000040406, EPlOGLG00000040486, EPlOGLG00000040583, EPlOGLG00000040612, EPlOGLG00000040661, EPlOGLG00000040685, EPlOGLG00000040719,
EPlOGLG00000040724, EPlOGLG00000040842, EPlOGLG00000040898, EPlOGLG00000040941, EPlOGLG00000040943, EPlOGLG00000040952, EPlOGLG00000040964, EPlOGLG00000040974, EPlOGLG00000040975, EPlOGLG00000040976, EPlOGLG00000040989, EPlOGLG00000041007, EPlOGLG00000041013, EPlOGLG00000041020, EPlOGLG00000041022, EPlOGLG00000041030, EPlOGLG00000041031, EPlOGLG00000041033, EPlOGLG00000041035, EPlOGLG00000041045, EPlOGLG00000041063, EPlOGLG00000041070, EPlOGLG00000041082, EPlOGLG00000041085, EPlOGLG00000041173,
EPlOGLG00000041179, MCM7, MLO, Ogl12g0089G06_4, ORGLA01G0000200, ORGLA01G0000500, ORGLA01G0000700, ORGLA01G0001600, ORGLA01G0002900, ORGLA01G0003000, ORGLA01G0003800, ORGLA01G0004100, ORGLA01G0004800, ORGLA01G0005500, ORGLA01G0006700, ORGLA01G0007100, ORGLA01G0007200, ORGLA01G0008800, ORGLA01G0009000, ORGLA01G0009800, ORGLA01G0010700, ORGLA01G0012100, ORGLA01G0012200, ORGLA01G0015000, ORGLA01G0015300,
ORGLA01G0015900, ORGLA01G0016000, ORGLA01G0017600, ORGLA01G0018200, ORGLA01G0018400, ORGLA01G0018700, ORGLA01G0019100, ORGLA01G0019200, ORGLA01G0019800, ORGLA01G0020200, ORGLA01G0021400, ORGLA01G0022200, ORGLA01G0022700, ORGLA01G0022900, ORGLA01G0023000, ORGLA01G0023800, ORGLA01G0023900, ORGLA01G0024400, ORGLA01G0024800, ORGLA01G0026300, ORGLA01G0027500, ORGLA01G0027900, ORGLA01G0029000, ORGLA01G0029100, ORGLA01G0029200,
ORGLA01G0029500, ORGLA01G0029800, ORGLA01G0030100, ORGLA01G0030200, ORGLA01G0030300, ORGLA01G0031900, ORGLA01G0032600, ORGLA01G0032700, ORGLA01G0033000, ORGLA01G0033100, ORGLA01G0034200, ORGLA01G0034600, ORGLA01G0037200, ORGLA01G0037300, ORGLA01G0037400, ORGLA01G0037500, ORGLA01G0038500, ORGLA01G0038800, ORGLA01G0039200, ORGLA01G0040200, ORGLA01G0040400, ORGLA01G0040500, ORGLA01G0041000, ORGLA01G0041500, ORGLA01G0042000,
ORGLA01G0043100, ORGLA01G0043600, ORGLA01G0043900, ORGLA01G0044100, ORGLA01G0044600, ORGLA01G0045700, ORGLA01G0046100, ORGLA01G0046200, ORGLA01G0046500, ORGLA01G0046700, ORGLA01G0046800, ORGLA01G0047600, ORGLA01G0047700, ORGLA01G0048400, ORGLA01G0049000, ORGLA01G0050200, ORGLA01G0050600, ORGLA01G0050900, ORGLA01G0051000, ORGLA01G0051400, ORGLA01G0051500, ORGLA01G0051700, ORGLA01G0051800, ORGLA01G0052900, ORGLA01G0053100,
ORGLA01G0053500, ORGLA01G0053800, ORGLA01G0054300, ORGLA01G0054400, ORGLA01G0055200, ORGLA01G0056400, ORGLA01G0057500, ORGLA01G0057600, ORGLA01G0058000, ORGLA01G0058400, ORGLA01G0058800, ORGLA01G0059700, ORGLA01G0060700, ORGLA01G0061300, ORGLA01G0062400, ORGLA01G0062500, ORGLA01G0062700, ORGLA01G0065100, ORGLA01G0065600, ORGLA01G0065700, ORGLA01G0065800, ORGLA01G0066900, ORGLA01G0068000, ORGLA01G0068400, ORGLA01G0068900,
ORGLA01G0069700, ORGLA01G0070300, ORGLA01G0070400, ORGLA01G0070500, ORGLA01G0070700, ORGLA01G0071200, ORGLA01G0071300, ORGLA01G0071900, ORGLA01G0072300, ORGLA01G0072600, ORGLA01G0072800, ORGLA01G0072900, ORGLA01G0073700, ORGLA01G0073900, ORGLA01G0074000, ORGLA01G0074200, ORGLA01G0074500, ORGLA01G0074600, ORGLA01G0075200, ORGLA01G0076600, ORGLA01G0076900, ORGLA01G0077700, ORGLA01G0078700, ORGLA01G0078800, ORGLA01G0078900,
ORGLA01G0079400, ORGLA01G0080400, ORGLA01G0080600, ORGLA01G0080700, ORGLA01G0081200, ORGLA01G0081500, ORGLA01G0081700, ORGLA01G0082800, ORGLA01G0083600, ORGLA01G0083800, ORGLA01G0086100, ORGLA01G0086300, ORGLA01G0087300, ORGLA01G0087400, ORGLA01G0088100, ORGLA01G0088300, ORGLA01G0088800, ORGLA01G0089600, ORGLA01G0090200, ORGLA01G0090300, ORGLA01G0091200, ORGLA01G0092100, ORGLA01G0092800, ORGLA01G0093200, ORGLA01G0093800,
ORGLA01G0094300, ORGLA01G0094400, ORGLA01G0094500, ORGLA01G0095900, ORGLA01G0096000, ORGLA01G0096300, ORGLA01G0096400, ORGLA01G0096500, ORGLA01G0096800, ORGLA01G0096900, ORGLA01G0097100, ORGLA01G0097200, ORGLA01G0098000, ORGLA01G0098200, ORGLA01G0098700, ORGLA01G0099300, ORGLA01G0100300, ORGLA01G0100500, ORGLA01G0100600, ORGLA01G0101000, ORGLA01G0101700, ORGLA01G0102600, ORGLA01G0103000, ORGLA01G0103100, ORGLA01G0103800,
ORGLA01G0104600, ORGLA01G0106100, ORGLA01G0106300, ORGLA01G0108500, ORGLA01G0109200, ORGLA01G0109400, ORGLA01G0109900, ORGLA01G0111800, ORGLA01G0112200, ORGLA01G0112300, ORGLA01G0113400, ORGLA01G0115000, ORGLA01G0115100, ORGLA01G0115300, ORGLA01G0115600, ORGLA01G0115900, ORGLA01G0117000, ORGLA01G0117300, ORGLA01G0118100, ORGLA01G0119500, ORGLA01G0120500, ORGLA01G0121500, ORGLA01G0121800, ORGLA01G0122100, ORGLA01G0124000,
ORGLA01G0125600, ORGLA01G0126400, ORGLA01G0126700, ORGLA01G0126800, ORGLA01G0127300, ORGLA01G0127500, ORGLA01G0130200, ORGLA01G0130700, ORGLA01G0131000, ORGLA01G0134000, ORGLA01G0134100, ORGLA01G0135000, ORGLA01G0136800, ORGLA01G0137600, ORGLA01G0139000, ORGLA01G0139700, ORGLA01G0140100, ORGLA01G0140600, ORGLA01G0142500, ORGLA01G0144400, ORGLA01G0144700, ORGLA01G0144900, ORGLA01G0146300, ORGLA01G0146500, ORGLA01G0147500,
ORGLA01G0148600, ORGLA01G0148800, ORGLA01G0149100, ORGLA01G0150000, ORGLA01G0150500, ORGLA01G0150900, ORGLA01G0151900, ORGLA01G0153700, ORGLA01G0154000, ORGLA01G0155100, ORGLA01G0155500, ORGLA01G0156200, ORGLA01G0156400, ORGLA01G0156600, ORGLA01G0157600, ORGLA01G0158200, ORGLA01G0158800, ORGLA01G0159400, ORGLA01G0160200, ORGLA01G0160300, ORGLA01G0160800, ORGLA01G0160900, ORGLA01G0161000, ORGLA01G0161500, ORGLA01G0162600
